Organism: Selaginella moellendorffii
Source: MapMan bin assignment (PLAZA 5.0)

Genes assigned to this bin (1):
- SMO145G0108

MapMan bin: Nucleotide metabolism > purines > catabolism > allantoinase
Identifier: 6.1.5.7
Parent bin: Nucleotide metabolism > purines > catabolism
